Organism: Mycolicibacterium rhodesiae NBB3. Proteins placed by automatic annotation (unreviewed entries).

Other members. Genes: pafA (MycrhN_5100, G8RWT0)

Pathway: protein pupylation (protein modification) in Mycolicibacterium rhodesiae NBB3.
